D-glucarate degradation in Rhizobium rosettiformans

Class: Carbohydrate acid metabolism. Proteins placed by automatic annotation (unreviewed entries).

Sub-pathway: 2,5-dioxopentanoate from D-glucarate
Step 2 of 2: 5-dehydro-4-deoxyglucarate dehydratase (EC 4.2.1.41). Genes: HNR26_004679 (A0A7W8MEV0)
  5-dehydro-4-deoxy-D-glucarate + H(+) = 2,5-dioxopentanoate + CO2 + H2O [RHEA:24608]
